# Multi-process regulation > RAM (Regulation of Ace2 and Morphogenesis) signalling > protein kinase component (NDR)

Organism: Zea mays
Source: MapMan bin assignment (PLAZA 5.0)

Genes assigned to this bin (7):
- LOC100381537 (putative AGC protein kinase family protein)
- LOC100193886 (AGC (cAMP-dependent cGMP-dependent and protein kinase C) kinase family protein)
- LOC100382815 (uncharacterized LOC100382815)
- LOC100285373 (uncharacterized LOC100285373)
- LOC100280360 (putative AGC protein kinase family protein)
- LOC100279227 (Putative AGC protein kinase family protein)
- LOC103630587 (serine/threonine-protein kinase tricorner-like)

Identifier: 27.12.1
Parent bin: Multi-process regulation > RAM (Regulation of Ace2 and Morphogenesis) signalling
